Pentose and glucuronate interconversions - Staphylococcus hsinchuensis
KEGG pathway shsi00040
Organism: Staphylococcus hsinchuensis (Prokaryotes > Bacteria > Bacilli > Staphylococcus)
Projected from a reference pathway through KEGG orthologs, so not all of it need apply to this organism.
Only part of this genome's gene assignments is listed here.
Class: Metabolism > Carbohydrate metabolism

Reactions:
- D-Xylulose <=> D-Xylulose 5-phosphate. ATP + D-Xylulose <=> ADP + D-Xylulose 5-phosphate (R01639, EC 2.7.1.17). Catalysed by xylulokinase: xylB (QQM35_02610).
- D-Glucose 1-phosphate => UDP-glucose. UTP + D-Glucose 1-phosphate <=> Diphosphate + UDP-glucose (R00289, EC 2.7.7.9). Catalysed by UTP--glucose-1-phosphate uridylyltransferase: galU (QQM35_05140).
- D-Ribulose 5-phosphate <=> D-Xylulose 5-phosphate (R01529, EC 5.1.3.1). Catalysed by ribulose-phosphate 3-epimerase: rpe (QQM35_07380).
